A KEGG organism pathway
Organism: Burkholderia mayonis (Prokaryotes > Bacteria > Betaproteobacteria > Burkholderia)
The steps and any description are KEGG's general ones. This genome's genes are matched to them by orthology.

[Reaction sequence 1]
1) Sedoheptulose 7-phosphate <=> D-glycero-beta-D-manno-Heptose 7-phosphate (R05645, EC 5.3.1.28). Catalysed by D-sedoheptulose 7-phosphate isomerase: WS70_01205.
2) D-glycero-beta-D-manno-Heptose 7-phosphate => D-glycero-beta-D-manno-Heptose 1,7-bisphosphate. ATP + D-glycero-beta-D-manno-Heptose 7-phosphate <=> ADP + D-glycero-beta-D-manno-Heptose 1,7-bisphosphate (R05646, EC 2.7.1.167). Catalysed by D-glycero-beta-D-manno-heptose-7-phosphate kinase: WS70_03680, WS70_12600.
3) D-glycero-beta-D-manno-Heptose 1,7-bisphosphate => D-glycero-beta-D-manno-Heptose 1-phosphate. D-glycero-beta-D-manno-Heptose 1,7-bisphosphate + H2O <=> D-glycero-beta-D-manno-Heptose 1-phosphate + Orthophosphate (R05647, EC 3.1.3.82). Catalysed by D-glycero-D-manno-heptose 1,7-bisphosphate phosphatase: WS70_14410.
4) D-glycero-beta-D-manno-Heptose 1-phosphate => ADP-D-glycero-beta-D-manno-heptose. ATP + D-glycero-beta-D-manno-Heptose 1-phosphate <=> Diphosphate + ADP-D-glycero-beta-D-manno-heptose (R05644, EC 2.7.7.70). Catalysed by D-glycero-beta-D-manno-heptose 1-phosphate adenylyltransferase: WS70_15465.
5) ADP-D-glycero-beta-D-manno-heptose <=> ADP-L-glycero-beta-D-manno-heptose (R05176, EC 5.1.3.20). Catalysed by ADP-L-glycero-D-manno-heptose 6-epimerase: WS70_12595.

[Reaction sequence 2]
1) D-Ribulose 5-phosphate <=> D-Arabinose 5-phosphate. D-Arabinose 5-phosphate <=> D-Ribulose 5-phosphate (R01530, EC 5.3.1.13). Catalysed by arabinose-5-phosphate isomerase: WS70_03840, WS70_14845.
2) D-Arabinose 5-phosphate => 3-Deoxy-D-manno-octulosonate 8-phosphate. 3-Deoxy-D-manno-octulosonate 8-phosphate + Orthophosphate <=> Phosphoenolpyruvate + D-Arabinose 5-phosphate + H2O (R03254, EC 2.5.1.55). Catalysed by 2-dehydro-3-deoxyphosphooctonate aldolase (KDO 8-P synthase): WS70_03830, WS70_06380.
3) 3-Deoxy-D-manno-octulosonate 8-phosphate => 3-Deoxy-D-manno-octulosonate. 3-Deoxy-D-manno-octulosonate 8-phosphate + H2O <=> 3-Deoxy-D-manno-octulosonate + Orthophosphate (R03350, EC 3.1.3.45). Catalysed by 3-deoxy-D-manno-octulosonate 8-phosphate phosphatase (KDO 8-P phosphatase): WS70_03835, WS70_14850.
4) 3-Deoxy-D-manno-octulosonate => CMP-3-deoxy-D-manno-octulosonate. CTP + 3-Deoxy-D-manno-octulosonate <=> Diphosphate + CMP-3-deoxy-D-manno-octulosonate (R03351, EC 2.7.7.38). Catalysed by 3-deoxy-manno-octulosonate cytidylyltransferase (CMP-KDO synthetase): WS70_04370.

[Reaction sequence 3]
1) D-Glucose 1-phosphate => dTDP-glucose. dTTP + D-Glucose 1-phosphate <=> Diphosphate + dTDP-glucose (R02328, EC 2.7.7.24). Catalysed by glucose-1-phosphate thymidylyltransferase: WS70_13685.
2) dTDP-glucose => dTDP-4-oxo-6-deoxy-D-glucose. dTDP-glucose <=> dTDP-4-oxo-6-deoxy-D-glucose + H2O (R06513, EC 4.2.1.46). Catalysed by dTDP-glucose 4,6-dehydratase: WS70_13690.
3) dTDP-4-oxo-6-deoxy-D-glucose <=> dTDP-4-dehydro-beta-L-rhamnose (R06514, EC 5.1.3.13). Catalysed by dTDP-4-dehydrorhamnose 3,5-epimerase: WS70_13680.
4) dTDP-4-dehydro-beta-L-rhamnose => dTDP-L-rhamnose. dTDP-L-rhamnose + NADP+ <=> dTDP-4-dehydro-beta-L-rhamnose + NADPH + H+ (R02777, EC 1.1.1.133). Catalysed by dTDP-4-dehydrorhamnose reductase: WS70_13675.

[Reaction sequence 4]
1) GDP-mannose => GDP-4-dehydro-6-deoxy-D-mannose. GDP-mannose <=> GDP-4-dehydro-6-deoxy-D-mannose + H2O (R00888, EC 4.2.1.47). Catalysed by GDPmannose 4,6-dehydratase: WS70_23515, WS70_25595.
2) GDP-4-dehydro-6-deoxy-D-mannose => GDP-6-deoxy-D-talose. GDP-6-deoxy-D-talose + NAD+ <=> GDP-4-dehydro-6-deoxy-D-mannose + NADH + H+ (R03396, EC 1.1.1.135). Catalysed by GDP-6-deoxy-D-talose 4-dehydrogenase: WS70_25600. Alternatively: GDP-6-deoxy-D-talose + NADP+ <=> GDP-4-dehydro-6-deoxy-D-mannose + NADPH + H+ (R03398, EC 1.1.1.135). Catalysed by GDP-6-deoxy-D-talose 4-dehydrogenase: WS70_25600.

[Reaction sequence 5 (genes listed for only part of it)]
1) UDP-glucose => UDP-glucuronate. UDP-glucose + H2O + 2 NAD+ <=> UDP-glucuronate + 2 NADH + 2 H+ (R00286, EC 1.1.1.22). Catalysed by UDPglucose 6-dehydrogenase: WS70_12605, WS70_26580.
2) UDP-glucuronate => UDP-L-Ara4O. Reaction R07658. No gene is listed for this step.
3) UDP-L-Ara4O => UDP-L-Ara4N. Reaction R07659. No gene is listed for this step.
4) UDP-L-Ara4N => UDP-L-Ara4FN. Reaction R07660. No gene is listed for this step.
5) UDP-L-Ara4FN => Undecaprenyl phosphate alpha-L-Ara4FN. UDP-L-Ara4FN + di-trans,poly-cis-Undecaprenyl phosphate <=> Undecaprenyl phosphate alpha-L-Ara4FN + UDP (R07661, EC 2.4.2.53). Catalysed by undecaprenyl-phosphate 4-deoxy-4-formamido-L-arabinose transferase: WS70_07750.
6) Undecaprenyl phosphate alpha-L-Ara4FN => Undecaprenyl phosphate alpha-L-Ara4N. Undecaprenyl phosphate alpha-L-Ara4FN + H2O <=> Undecaprenyl phosphate alpha-L-Ara4N + Formate (R07662, EC 3.5.1.-). Catalysed by undecaprenyl phosphate-alpha-L-ara4FN deformylase: WS70_07735.

[Reaction sequence 6 (genes listed for only part of it)]
1) Sedoheptulose 7-phosphate <=> D-glycero-alpha-D-manno-Heptose 7-phosphate (R09769, EC 5.3.1.28). Catalysed by D-sedoheptulose 7-phosphate isomerase: WS70_01205.
2) D-glycero-alpha-D-manno-Heptose 7-phosphate => D-glycero-alpha-D-manno-Heptose 1,7-bisphosphate. Reaction R09770. No gene is listed for this step.
3) D-glycero-alpha-D-manno-Heptose 1,7-bisphosphate => D-glycero-alpha-D-manno-Heptose 1-phosphate. D-glycero-alpha-D-manno-Heptose 1,7-bisphosphate + H2O <=> D-glycero-alpha-D-manno-Heptose 1-phosphate + Orthophosphate (R09771, EC 3.1.3.83). Catalysed by D-glycero-D-manno-heptose 1,7-bisphosphate phosphatase: WS70_14410.
4) D-glycero-alpha-D-manno-Heptose 1-phosphate => GDP-D-glycero-alpha-D-manno-heptose. Reaction R09772. No gene is listed for this step.

[Further reactions]
  CDP-4-dehydro-6-deoxy-D-glucose => CDP-4-dehydro-3,6-dideoxy-D-glucose. CDP-4-dehydro-3,6-dideoxy-D-glucose + NAD+ + H2O <=> CDP-4-dehydro-6-deoxy-D-glucose + NADH + H+ (R03391, EC 1.17.1.1). Catalysed by CDP-4-dehydro-6-deoxyglucose reductase, E3: WS70_04680.
  CDP-4-dehydro-6-deoxy-D-glucose => CDP-4-dehydro-3,6-dideoxy-D-glucose. CDP-4-dehydro-3,6-dideoxy-D-glucose + NADP+ + H2O <=> CDP-4-dehydro-6-deoxy-D-glucose + NADPH + H+ (R03392, EC 1.17.1.1). Catalysed by CDP-4-dehydro-6-deoxyglucose reductase, E3: WS70_04680.
  GDP-4-dehydro-6-deoxy-D-mannose => GDP-L-fucose. GDP-L-fucose + NADP+ <=> GDP-4-dehydro-6-deoxy-D-mannose + NADPH + H+ (R05692, EC 1.1.1.271). Catalysed by GDP-L-fucose synthase: WS70_23510.
  UDP-N-acetyl-alpha-D-glucosamine <=> UDP-N-acetyl-D-mannosamine (R00420, EC 5.1.3.14). Catalysed by UDP-N-acetylglucosamine 2-epimerase (non-hydrolysing): WS70_27545.
  D-Mannose 1-phosphate <=> GDP-mannose. GTP + D-Mannose 1-phosphate <=> Diphosphate + GDP-mannose (R00885, EC 2.7.7.13). Catalysed by mannose-1-phosphate guanylyltransferase / mannose-6-phosphate isomerase: WS70_03670, WS70_14715, cpsB (WS70_23550), WS70_26590.
  D-Glucose 1-phosphate <=> UDP-glucose. UTP + D-Glucose 1-phosphate <=> Diphosphate + UDP-glucose (R00289, EC 2.7.7.9). Catalysed by UTP--glucose-1-phosphate uridylyltransferase: WS70_03850, WS70_10115, WS70_25565.
  N-Acetyl-alpha-D-glucosamine 1-phosphate => UDP-N-acetyl-alpha-D-glucosamine. UTP + N-Acetyl-alpha-D-glucosamine 1-phosphate <=> Diphosphate + UDP-N-acetyl-alpha-D-glucosamine (R00416, EC 2.7.7.23). Catalysed by bifunctional UDP-N-acetylglucosamine pyrophosphorylase / glucosamine-1-phosphate N-acetyltransferase: WS70_15895.

This pathway is O-Antigen nucleotide sugar biosynthesis - Burkholderia mayonis.
KEGG pathway buu00541
Class: Metabolism > Glycan biosynthesis and metabolism

[Modules complete in this genome]
  CMP-KDO biosynthesis, ribulose-5P => CMP-KDO (M00063)
  ADP-LDmanHep biosynthesis, sedoheptulose-7P => ADP-LDmanHep (M00064)
  dTDP-L-Rha biosynthesis, Glc-1P => dTDP-L-Rha (M00793)
  GDP-L-Fuc biosynthesis, GDP-Man => GDP-L-Fuc (M01016)
  GDP-6-deoxy-Tal biosynthesis, GDP-Man => GDP-6-deoxy-Tal (M01019)
